Siroheme biosynthesis in Pelodictyon phaeoclathratiforme BU-1

Class: Porphyrin-containing compound metabolism. Proteins placed by automatic annotation (unreviewed entries).

Sub-pathway: sirohydrochlorin from precorrin-2
Step 1 of 1: precorrin-2 dehydrogenase (EC 1.3.1.76). Genes: Ppha_2307 (B4SE83)
  precorrin-2 + NAD(+) = sirohydrochlorin + NADH + 2 H(+) [RHEA:15613]
